A KEGG organism pathway
Organism: Paramuribaculum intestinale (Prokaryotes > Bacteria > Bacteroidota > Paramuribaculum)
Projected from a reference pathway through KEGG orthologs, so not all of it need apply to this organism.
Only part of this genome's gene assignments is listed here.

Reaction sequence 1:
Step 1: Pantothenate => D-4'-Phosphopantothenate. ATP + Pantothenate <=> ADP + D-4'-Phosphopantothenate (R03018, EC 2.7.1.33). Catalysed by type III pantothenate kinase: NF347_11395.
Step 2: D-4'-Phosphopantothenate => (R)-4'-Phosphopantothenoyl-L-cysteine. CTP + D-4'-Phosphopantothenate + L-Cysteine <=> CMP + Diphosphate + (R)-4'-Phosphopantothenoyl-L-cysteine (R04231, EC 6.3.2.5). Catalysed by phosphopantothenoylcysteine decarboxylase / phosphopantothenate---cysteine ligase: coaBC (NF347_00180).
Step 3: (R)-4'-Phosphopantothenoyl-L-cysteine => Pantetheine 4'-phosphate. (R)-4'-Phosphopantothenoyl-L-cysteine <=> Pantetheine 4'-phosphate + CO2 (R03269, EC 4.1.1.36). Catalysed by phosphopantothenoylcysteine decarboxylase / phosphopantothenate---cysteine ligase: coaBC.
Step 4: Pantetheine 4'-phosphate <=> Dephospho-CoA. ATP + Pantetheine 4'-phosphate <=> Diphosphate + Dephospho-CoA (R03035, EC 2.7.7.3). Catalysed by pantetheine-phosphate adenylyltransferase: coaD (NF347_00855).
Step 5: Dephospho-CoA => CoA. ATP + Dephospho-CoA <=> ADP + CoA (R00130, EC 2.7.1.24). Catalysed by dephospho-CoA kinase: coaE (NF347_05345).

Reaction sequence 2 (genes listed for only part of it):
Step 1: L-Valine <=> 3-Methyl-2-oxobutanoic acid. L-Valine + 2-Oxoglutarate <=> 3-Methyl-2-oxobutanoic acid + L-Glutamate (R01214, EC 2.6.1.42). Catalysed by branched-chain amino acid aminotransferase: NF347_04735.
Step 2: 3-Methyl-2-oxobutanoic acid => 2-Dehydropantoate. 5,10-Methylenetetrahydrofolate + 3-Methyl-2-oxobutanoic acid + H2O <=> Tetrahydrofolate + 2-Dehydropantoate (R01226, EC 2.1.2.11). Catalysed by 3-methyl-2-oxobutanoate hydroxymethyltransferase: panB (NF347_12280).
Step 3: 2-Dehydropantoate <=> (R)-Pantoate. Reaction R02472.
Step 4: New starting compound: L-Aspartate => beta-Alanine. L-Aspartate <=> beta-Alanine + CO2 (R00489, EC 4.1.1.11). Catalysed by aspartate 1-decarboxylase: NF347_09390.
Step 5: (R)-Pantoate + beta-Alanine => Pantothenate. ATP + (R)-Pantoate + beta-Alanine <=> AMP + Diphosphate + Pantothenate (R02473, EC 6.3.2.1). Catalysed by pantoate--beta-alanine ligase: panC (NF347_09385).

Further reactions:
Pyruvate => (S)-2-Acetolactate. (S)-2-Acetolactate + CO2 <=> 2 Pyruvate (R00226, EC 2.2.1.6). Catalysed by acetolactate synthase I/II/III large subunit: ilvB (NF347_03830); acetolactate synthase I/III small subunit: ilvN (NF347_03835).
(S)-2-Acetolactate => (R)-2,3-Dihydroxy-3-methylbutanoate. (R)-2,3-Dihydroxy-3-methylbutanoate + NADP+ <=> (S)-2-Acetolactate + NADPH + H+ (R04439, EC 1.1.1.86). Catalysed by ketol-acid reductoisomerase: ilvC (NF347_03845).
(R)-2,3-Dihydroxy-3-methylbutanoate => 3-Methyl-2-oxobutanoic acid. (R)-2,3-Dihydroxy-3-methylbutanoate <=> 3-Methyl-2-oxobutanoic acid + H2O (R04441, EC 4.2.1.9). Catalysed by dihydroxy-acid dehydratase: ilvD (NF347_03825).
Pantetheine => Pantetheine 4'-phosphate. ATP + Pantetheine <=> ADP + Pantetheine 4'-phosphate (R02971, EC 2.7.1.33). Catalysed by type III pantothenate kinase: NF347_11395.
N-((R)-Pantothenoyl)-L-cysteine => (R)-4'-Phosphopantothenoyl-L-cysteine. ATP + N-((R)-Pantothenoyl)-L-cysteine <=> ADP + (R)-4'-Phosphopantothenoyl-L-cysteine (R04391, EC 2.7.1.33). Catalysed by type III pantothenate kinase: NF347_11395.

This pathway is Pantothenate and CoA biosynthesis - Paramuribaculum intestinale.
KEGG pathway pii00770
Class: Metabolism > Metabolism of cofactors and vitamins

Modules complete in this genome:
Valine/isoleucine biosynthesis, pyruvate => valine / 2-oxobutanoate => isoleucine (M00019)
Coenzyme A biosynthesis, pantothenate => CoA (M00120)
